Glutathione metabolism - Macrococcus armenti
KEGG pathway mary00480
Organism: Macrococcus armenti (Prokaryotes > Bacteria > Bacilli > Macrococcus)
The steps and any description are KEGG's general ones. This genome's genes are matched to them by orthology.
Class: Metabolism > Metabolism of other amino acids

Reactions:
  5-Oxoproline => L-Glutamate. ATP + 5-Oxoproline + 2 H2O <=> ADP + Orthophosphate + L-Glutamate (R00251, EC 3.5.2.9). Catalysed by 5-oxoprolinase (ATP-hydrolysing) subunit A: LAU42_08360.
  Glutathione => Glutathione disulfide. Hydrogen peroxide + 2 Glutathione <=> Glutathione disulfide + 2 H2O (R00274, EC 1.11.1.9). Catalysed by glutathione peroxidase: LAU42_05220.
  NADP+ => NADPH. Isocitrate + NADP+ <=> 2-Oxoglutarate + CO2 + NADPH + H+ (R00267, EC 1.1.1.42). Catalysed by isocitrate dehydrogenase: icd (LAU42_07625).
  NADP+ => NADPH. 6-Phospho-D-gluconate + NADP+ <=> D-Ribulose 5-phosphate + CO2 + NADPH + H+ (R01528, EC 1.1.1.44). Catalysed by 6-phosphogluconate dehydrogenase: gndA (LAU42_06180).
  NADP+ => NADPH. beta-D-Glucose 6-phosphate + NADP+ <=> D-Glucono-1,5-lactone 6-phosphate + NADPH + H+ (R02736, EC 1.1.1.363, 1.1.1.49). Catalysed by glucose-6-phosphate 1-dehydrogenase: zwf (LAU42_06165).
  Putrescine => Spermidine. S-Adenosylmethioninamine + Putrescine <=> 5'-Methylthioadenosine + Spermidine (R01920, EC 2.5.1.16). Catalysed by spermidine synthase: speE (LAU42_09785).
  Cadaverine => Aminopropylcadaverine. S-Adenosylmethioninamine + Cadaverine <=> 5'-Methylthioadenosine + Aminopropylcadaverine (R08359, EC 2.5.1.16). Catalysed by spermidine synthase: speE.
